Aminoacyl-tRNA synthetases in Rugamonas DEMB1

Genome GCF_029834475.1 (Betaproteobacteria); 17 of 26 orthologous groups present.

- AlaS, Alanyl-tRNA synthetase (COG0013; EC 6.1.1.7): QC826_RS22395 (WP_279762509.1, 869 aa)
- ArgS, Arginyl-tRNA synthetase (COG0018; EC 6.1.1.19): QC826_RS25035 (WP_279762926.1, 569 aa)
- CysS, Cysteinyl-tRNA synthetase (COG0215; EC 6.1.1.16): QC826_RS17725 (WP_279761792.1, 463 aa)
- GatA, Asp-tRNAAsn/Glu-tRNAGln amidotransferase A subunit or related amidase (COG0154; EC 6.3.5.7): QC826_RS08960 (WP_279765256.1, 428 aa), QC826_RS13560 (WP_279766057.1, 471 aa), QC826_RS25105 (WP_279762937.1, 494 aa)
- GatC, Asp-tRNAAsn/Glu-tRNAGln amidotransferase C subunit (COG0721): QC826_RS25100 (WP_279762936.1, 100 aa)
- GlyS, Glycyl-tRNA synthetase beta subunit (COG0751; EC 6.1.1.14): QC826_RS02975 (WP_279764330.1, 702 aa)
- GlyQ, Glycyl-tRNA synthetase alpha subunit (COG0752; EC 6.1.1.14): QC826_RS02980 (WP_093382714.1, 303 aa)
- LeuS, Leucyl-tRNA synthetase (COG0495; EC 6.1.1.4): QC826_RS00765 (WP_279763977.1, 880 aa)
- LysU, Lysyl-tRNA synthetase (class II) (COG1190; EC 6.1.1.6): QC826_RS11710 (WP_279765777.1, 511 aa)
- PheS, Phenylalanyl-tRNA synthetase alpha subunit (COG0016; EC 6.1.1.20): QC826_RS16590 (WP_279761624.1, 339 aa)
- PheT, Phenylalanyl-tRNA synthetase beta subunit (COG0072; EC 6.1.1.20): QC826_RS16585 (WP_279761623.1, 808 aa)
- ProS, Prolyl-tRNA synthetase (COG0442; EC 6.1.1.15): QC826_RS02600 (WP_279764275.1, 578 aa)
- SerS, Seryl-tRNA synthetase (COG0172; EC 6.1.1.11): QC826_RS18765 (WP_093390992.1, 430 aa)
- TrpS, Tryptophanyl-tRNA synthetase (COG0180; EC 6.1.1.2): QC826_RS10420 (WP_279765536.1, 340 aa)
- TyrS, Tyrosyl-tRNA synthetase (COG0162; EC 6.1.1.1): QC826_RS24795 (WP_279762886.1, 419 aa)
- ThrS, Threonyl-tRNA synthetase (COG0441; EC 6.1.1.3): QC826_RS16610 (WP_093383777.1, 635 aa)
- ValS, Valyl-tRNA synthetase (COG0525; EC 6.1.1.9): QC826_RS24725 (WP_279762880.1, 935 aa)
Not found in this genome: AsnS (COG0017), AspS (COG0173), GatB (COG0064), GRS1 (COG0423), HisS (COG0124), IleS (COG0060), LysS (COG1384), MetG (COG0143), SepRS (COG2024)
